Peptidyl-diphthamide biosynthesis in Candidozyma pseudohaemuli

Class: Protein modification. Proteins placed by automatic annotation (unreviewed entries).

Member: 2-(3-amino-3-carboxypropyl)histidine synthase (EC 2.5.1.108). Genes: C7M61_000482 (A0A2P7YY11)
  L-histidyl-[translation elongation factor 2] + S-adenosyl-L-methionine = 2-[(3S)-amino-3-carboxypropyl]-L-histidyl-[translation elongation factor 2] + S-methyl-5'-thioadenosine + H(+) [RHEA:36783]
Member: diphthine methyl ester synthase (EC 2.1.1.314). Genes: C7M61_001338 (A0A2P7Z0B1)
  2-[(3S)-amino-3-carboxypropyl]-L-histidyl-[translation elongation factor 2] + 4 S-adenosyl-L-methionine = diphthine methyl ester-[translation elongation factor 2] + 4 S-adenosyl-L-homocysteine + 3 H(+) [RHEA:42652]
Other members. Genes: C7M61_002575 (A0A2P7YRP5), C7M61_000080 (A0A2P7YWU6)
